Lipoprotein biosynthesis (diacylglyceryl transfer) in Chitinophaga ginsengisegetis

Class: Protein modification. Proteins placed by automatic annotation (unreviewed entries).

Member: phosphatidylglycerol--prolipoprotein diacylglyceryl transferase (EC 2.5.1.145). Genes: lgt (SAMN05660461_5456, A0A1T5PAD2)
  L-cysteinyl-[prolipoprotein] + a 1,2-diacyl-sn-glycero-3-phospho-(1'-sn-glycerol) = an S-1,2-diacyl-sn-glyceryl-L-cysteinyl-[prolipoprotein] + sn-glycerol 1-phosphate + H(+) [RHEA:56712]
